Carnitine metabolism in Halomonas campaniensis

Class: Amine and polyamine metabolism. Proteins placed by automatic annotation (unreviewed entries).

Member: carnitine 3-dehydrogenase (EC 1.1.1.108). Genes: JI62_01385 (A0A246S5X6)
  carnitine + NAD(+) = 3-dehydrocarnitine + NADH + H(+) [RHEA:19265]
